Target: Nfkbid
Organism: Rattus norvegicus (translated from human by orthology)
Evidence: text mining, prediction, high-throughput screens or automatic expansion of pathway diagrams; not curated as such by hand
Identifier: F1M2B5

Text-mined or predicted regulation:
Nfkb1 induces transcription of Nfkbid [ENCODE-proximal, ExTRI; PMID 15749903]
Transcription factors without a cited paper, each regulates transcription of Nfkbid: A0A8I5ZMQ8, E2f4, Egr1, Ets1, Hnf4a, Tfap2c [PAZAR, DoRothEA confidence D]; Pax5 [ENCODE-proximal]; Sox9 [ReMap, DoRothEA confidence D]